EMBL GEMs Rummeliibacillus stabekisii PP9: Transport, Outer Membrane Porin
Organism: Rummeliibacillus stabekisii PP9
68 reactions and 1 gene.
The model file names no subsystems; reactions are grouped by the subsystem or pathway that their identifiers have in BiGG, VMH, KEGG or MetaCyc, so a group may be only a fragment of its pathway.

reaction | equation | compartment | EC | gene rule | PMID
23cAMP transport via diffusion (extracellular to periplasm) | 2',3'-Cyclic AMP [extracellular space] ⇌ 2',3'-Cyclic AMP [periplasm] | several | - | - | -
23cCMP transport via diffusion (extracellular to periplasm) | 2',3'-Cyclic CMP [extracellular space] ⇌ 2',3'-Cyclic CMP [periplasm] | several | - | - | -
23cGMP transport via diffusion (extracellular to periplasm) | 2',3'-Cyclic GMP [extracellular space] ⇌ 2',3'-Cyclic GMP [periplasm] | several | - | - | -
23cUMP transport via diffusion (extracellular to periplasm) | 2',3'-Cyclic UMP [extracellular space] ⇌ 2',3'-Cyclic UMP [periplasm] | several | - | - | -
LalaDgluMdap (tripeptide) transport via diffusion (extracellular to periplasm) | L-alanine-D-glutamate-meso-2,6-diaminoheptanedioate [extracellular space] ⇌ L-alanine-D-glutamate-meso-2,6-diaminoheptanedioate [periplasm] | several | - | - | -
LalaDgluMdapDala (pentapeptide) transport via diffusion (extracellular to periplasm) | L-alanine-D-glutamate-meso-2,6-diaminoheptanedioate-D-alanine [extracellular space] ⇌ L-alanine-D-glutamate-meso-2,6-diaminoheptanedioate-D-alanine [periplasm] | several | - | - | -
Acetate transport via diffusion (extracellular to periplasm) | Acetate [extracellular space] ⇌ Acetate [periplasm] | several | - | WP_066789752.1 | -
L-alanine transport via diffusion (extracellular to periplasm) | L-Alanine [extracellular space] ⇌ L-Alanine [periplasm] | several | - | - | -
GlcNAc-anhMurNAc transport via diffusion (extracellular to periplasm) | N-Acetyl-D-glucosamine(anhydrous)N-Acetylmuramic acid [extracellular space] ⇌ N-Acetyl-D-glucosamine(anhydrous)N-Acetylmuramic acid [periplasm] | several | - | - | -
L-arginine transport via diffusion (extracellular to periplasm) | L-Arginine [extracellular space] ⇌ L-Arginine [periplasm] | several | - | - | -
L-aspartate transport via diffusion (extracellular to periplasm) | L-Aspartate [extracellular space] ⇌ L-Aspartate [periplasm] | several | - | - | -
Beta-alanine transport via diffusion (extracellular to periplasm) | Beta-Alanine [extracellular space] ⇌ Beta-Alanine [periplasm] | several | - | - | -
Butyrate transport via diffusion (extracellular to periplasm) | Butyrate (n-C4:0) [extracellular space] ⇌ Butyrate (n-C4:0) [periplasm] | several | - | WP_066789752.1 | -
Calcium (Ca+2) transport via diffusion (extracellular to periplasm) | Calcium [extracellular space] ⇌ Calcium [periplasm] | several | 3.6.3.8 | WP_066789752.1 | -
Cadmium (Cd+2) transport via diffusion (extracellular to periplasm) | Cadmium [extracellular space] ⇌ Cadmium [periplasm] | several | - | WP_066789752.1 | -
Chloride (Cl-1) transport via diffusion (extracellular to periplasm) | Chloride [extracellular space] ⇌ Chloride [periplasm] | several | - | WP_066789752.1 | -
CO2 transport via diffusion (extracellular to periplasm) | CO2 [extracellular space] ⇌ CO2 [periplasm] | several | - | WP_066789752.1 | -
Cobalt (Co+2) transport via diffusion (extracellular to periplasm) | Co2+ [extracellular space] ⇌ Co2+ [periplasm] | several | - | WP_066789752.1 | -
L-carnitine transport via diffusion (extracellular to periplasm) | L-Carnitine [extracellular space] ⇌ L-Carnitine [periplasm] | several | - | - | -
Cytosine transport via diffusion (extracellular to periplasm) | Cytosine [extracellular space] ⇌ Cytosine [periplasm] | several | - | - | -
Copper (Cu+2) transport via diffusion (extracellular to periplasm) | Cu2+ [extracellular space] ⇌ Cu2+ [periplasm] | several | - | WP_066789752.1 | -
L-cysteine transport via diffusion (extracellular to periplasm) | L-Cysteine [extracellular space] ⇌ L-Cysteine [periplasm] | several | - | - | -
Decanoate transport via diffusion (extracellular to periplasm) | Decanoate (n-C10:0) [extracellular space] ⇌ Decanoate (n-C10:0) [periplasm] | several | - | - | -
D-serine transport via diffusion (extracellular to periplasm) | D-Serine [extracellular space] ⇌ D-Serine [periplasm] | several | - | - | -
Ethanol transport via diffusion (extracellular to periplasm) | Ethanol [extracellular space] ⇌ Ethanol [periplasm] | several | - | WP_066789752.1 | -
Iron (II) transport via diffusion (extracellular to periplasm) | Fe2+ [extracellular space] ⇌ Fe2+ [periplasm] | several | - | WP_066789752.1 | -
Formate transport via diffusion (extracellular to periplasm) | Formate [extracellular space] ⇌ Formate [periplasm] | several | - | WP_066789752.1 | -
Glycerophoglycerol transport via diffusion (extracellular to periplasm) | Glycerophosphoglycerol [extracellular space] ⇌ Glycerophosphoglycerol [periplasm] | several | - | - | -
D-gluconate transport via diffusion (extracellular to periplasm) | D-Gluconate [extracellular space] ⇌ D-Gluconate [periplasm] | several | - | - | -
Glucose transport via diffusion (extracellular to periplasm) | D-Glucose [extracellular space] ⇌ D-Glucose [periplasm] | several | - | - | -
D-glucuronat transport via diffusion (extracellular to periplasm) | D-Glucuronate [extracellular space] ⇌ D-Glucuronate [periplasm] | several | - | WP_066789752.1 | -
Glycerol-3-phosphate transport via diffusion (extracellular to periplasm) | Glycerol 3-phosphate [extracellular space] ⇌ Glycerol 3-phosphate [periplasm] | several | - | - | -
Glycerol transport via diffusion (extracellular to periplasm) | Glycerol [extracellular space] ⇌ Glycerol [periplasm] | several | - | WP_066789752.1 | -
Glycine transport via diffusion (extracellular to periplasm) | Glycine [extracellular space] ⇌ Glycine [periplasm] | several | - | - | -
Guanosine transport via diffusion (extracellular to periplasm) | Guanosine [extracellular space] ⇌ Guanosine [periplasm] | several | - | - | -
H2O transport via diffusion (extracellular to periplasm) | H2O [extracellular space] ⇌ H2O [periplasm] | several | - | WP_066789752.1 (can also be spontaneous) | -
Hydrogen transport via diffusion (extracellular to periplasm) | H2 [extracellular space] ⇌ H2 [periplasm] | several | - | WP_066789752.1 | -
Proton transport via diffusion (extracellular to periplasm) | H+ [extracellular space] ⇌ H+ [periplasm] | several | - | WP_066789752.1 | -
Hypoxanthine transport via diffusion (extracellular to periplasm) | Hypoxanthine [extracellular space] ⇌ Hypoxanthine [periplasm] | several | - | WP_066789752.1 | -
L-isoleucine transport via diffusion (extracellular to periplasm) | L-Isoleucine [extracellular space] ⇌ L-Isoleucine [periplasm] | several | - | WP_066789752.1 | -
Potassium transport via diffusion (extracellular to periplasm) | Potassium [extracellular space] ⇌ Potassium [periplasm] | several | - | WP_066789752.1 | -
L-alanyl-L-glutamate transport via diffusion (extracellular to periplasm) | L-alanine-L-glutamate [extracellular space] ⇌ L-alanine-L-glutamate [periplasm] | several | - | - | -
L-leucine transport via diffusion (extracellular to periplasm) | L-Leucine [extracellular space] ⇌ L-Leucine [periplasm] | several | - | WP_066789752.1 | -
L-lysine transport via diffusion (extracellular to periplasm) | L-Lysine [extracellular space] ⇌ L-Lysine [periplasm] | several | - | WP_066789752.1 | -
Melibiose transport via diffusion (extracellular to periplasm) | Melibiose [extracellular space] ⇌ Melibiose [periplasm] | several | - | - | -
Methanol transport via diffusion (extracellular to periplasm) | Methanol [extracellular space] ⇌ Methanol [periplasm] | several | - | WP_066789752.1 | -
Magnesium (Mg+2) transport via diffusion (extracellular to periplasm) | Magnesium [extracellular space] ⇌ Magnesium [periplasm] | several | - | WP_066789752.1 | -
Manganese (Mn+2) transport via diffusion (extracellular to periplasm) | Mn2+ [extracellular space] ⇌ Mn2+ [periplasm] | several | - | WP_066789752.1 | -
Methanesulfonate transport via diffusion (extracellular to periplasm) | Methanesulfonate [extracellular space] ⇌ Methanesulfonate [periplasm] | several | - | WP_066789752.1 | -
Sodium transport via diffusion (extracellular to periplasm) | Sodium [extracellular space] ⇌ Sodium [periplasm] | several | - | WP_066789752.1 | -
Ammonia transport via diffusion (extracellular to periplasm) | Ammonium [extracellular space] ⇌ Ammonium [periplasm] | several | - | WP_066789752.1 (can also be spontaneous) | -
Nickel transport via diffusion (extracellular to periplasm) | Nickel [extracellular space] ⇌ Nickel [periplasm] | several | - | WP_066789752.1 | -
Nitrite transport via diffusion (extracellular to periplasm) | Nitrite [extracellular space] ⇌ Nitrite [periplasm] | several | - | WP_066789752.1 | -
Nitrate transport via diffusion (extracellular to periplasm) | Nitrate [extracellular space] ⇌ Nitrate [periplasm] | several | - | WP_066789752.1 | -
Octanoate transport via diffusion (extracellular to periplasm) | Octanoate (n-C8:0) [extracellular space] ⇌ Octanoate (n-C8:0) [periplasm] | several | - | - | -
Phosphate transport via diffusion (extracellular to periplasm) | Phosphate [extracellular space] ⇌ Phosphate [periplasm] | several | - | WP_066789752.1 | -
Propionate transport via diffusion | Propionate (n-C3:0) [extracellular space] ⇌ Propionate (n-C3:0) [periplasm] | several | - | WP_066789752.1 | -
3-phenylpropionate transport via diffusion (extracellular to periplasm) | Phenylpropanoate [extracellular space] ⇌ Phenylpropanoate [periplasm] | several | - | - | -
L-Prolinylglycine transport via diffusion (extracellular to periplasm) | L-Prolinylglycine [extracellular space] ⇌ L-Prolinylglycine [periplasm] | several | - | - | -
Pyruvate transport via diffusion (extracellular to periplasm) | Pyruvate [extracellular space] ⇌ Pyruvate [periplasm] | several | - | WP_066789752.1 | -
Sulfate transport via diffusion (extracellular to periplasm) | Sulfate [extracellular space] ⇌ Sulfate [periplasm] | several | - | WP_066789752.1 | -
Sucrose transport transport via diffusion (extracellular to periplasm) | Sucrose [extracellular space] ⇌ Sucrose [periplasm] | several | - | - | -
Taurine transport via diffusion (extracellular to periplasm) | Taurine [extracellular space] ⇌ Taurine [periplasm] | several | - | WP_066789752.1 | -
Phopho-L-tyrosine transport via diffusion (extracellular to periplasm) | Phosphotyrosine [extracellular space] ⇌ Phosphotyrosine [periplasm] | several | - | - | -
UDP-D-glucuronate transport via diffusion (extracellular to periplasm) | UDP-D-glucuronate [extracellular space] ⇌ UDP-D-glucuronate [periplasm] | several | - | - | -
L-valine transport via diffusion (extracellular to periplasm) | L-Valine [extracellular space] ⇌ L-Valine [periplasm] | several | - | WP_066789752.1 | -
Xanthine transport via diffusion (extracellular to periplasm) | Xanthine [extracellular space] ⇌ Xanthine [periplasm] | several | - | - | -
Zinc (Zn+2) transport via diffusion (extracellular to periplasm) | Zinc [extracellular space] ⇌ Zinc [periplasm] | several | - | WP_066789752.1 | -